MapMan bin: Protein homeostasis > protein quality control > ribosome-associated chaperone activities > co-chaperone (Jjj1)
Species: Spirodela polyrhiza
Database: MapMan bin assignment (PLAZA 5.0)
Identifier: 19.1.2.2
Parent bin: Protein homeostasis > protein quality control > ribosome-associated chaperone activities

Genes assigned to this bin (1):
- Spipo2G0085900
